Protein translocation > endoplasmic reticulum > co-translational insertion system > SRP (signal recognition particle) complex
Chondrus crispus, MapMan bin assignment (Mercator4 X4, Ensembl Plants 39)

Identifier: 23.3.1.1
Parent bin: Protein translocation > endoplasmic reticulum > co-translational insertion system
Child terms with annotated genes: Protein translocation > endoplasmic reticulum > co-translational insertion system > SRP (signal recognition particle) complex > SRP19 component (1); Protein translocation > endoplasmic reticulum > co-translational insertion system > SRP (signal recognition particle) complex > SRP72 component (1); Protein translocation > endoplasmic reticulum > co-translational insertion system > SRP (signal recognition particle) complex > SRP9 component (1); Protein translocation > endoplasmic reticulum > co-translational insertion system > SRP (signal recognition particle) complex > SRP54 component (1); Protein translocation > endoplasmic reticulum > co-translational insertion system > SRP (signal recognition particle) complex > SRP68 component (1)

Protein translocation > endoplasmic reticulum > co-translational insertion system > SRP (signal recognition particle) complex > SRP19 component (1):
CHC_T00008095001

Protein translocation > endoplasmic reticulum > co-translational insertion system > SRP (signal recognition particle) complex > SRP72 component (1):
- CHC_T00007693001 (hypothetical protein)

Protein translocation > endoplasmic reticulum > co-translational insertion system > SRP (signal recognition particle) complex > SRP9 component (1):
- CHC_T00004089001 (hypothetical protein)

Protein translocation > endoplasmic reticulum > co-translational insertion system > SRP (signal recognition particle) complex > SRP54 component (1):
CHC_T00008305001

Protein translocation > endoplasmic reticulum > co-translational insertion system > SRP (signal recognition particle) complex > SRP68 component (1):
- CHC_T00000200001 (hypothetical protein)
